Ubiquinone biosynthesis in Marinomonas alcarazii

Class: Cofactor biosynthesis. Proteins placed by automatic annotation (unreviewed entries).

Member: chorismate lyase (EC 4.1.3.40). Genes: ubiC (DFP75_11096, A0A318UY62)
  chorismate = 4-hydroxybenzoate + pyruvate [RHEA:16505]
Member: 4-hydroxybenzoate polyprenyltransferase (EC 2.5.1.39). Genes: ubiA (DFP75_11097, A0A318UR16)
  all-trans-octaprenyl diphosphate + 4-hydroxybenzoate = 4-hydroxy-3-(all-trans-octaprenyl)benzoate + diphosphate [RHEA:27782]
Member: 2-methoxy-6-polyprenyl-1,4-benzoquinol methylase (EC 2.1.1.201); demethylmenaquinone methyltransferase (EC 2.1.1.163). Genes: ubiE (DFP75_10798, A0A318UVL5)
  a 2-methoxy-6-(all-trans-polyprenyl)benzene-1,4-diol + S-adenosyl-L-methionine = a 5-methoxy-2-methyl-3-(all-trans-polyprenyl)benzene-1,4-diol + S-adenosyl-L-homocysteine + H(+) [RHEA:28286]
  a 2-demethylmenaquinol + S-adenosyl-L-methionine = a menaquinol + S-adenosyl-L-homocysteine + H(+) [RHEA:42640]
Member: 3-demethylubiquinol 3-O-methyltransferase (EC 2.1.1.64); 2-polyprenyl-6-hydroxyphenol methylase (EC 2.1.1.222). Genes: ubiG (DFP75_101284, A0A318VKL8)
  a 3-demethylubiquinol + S-adenosyl-L-methionine = a ubiquinol + S-adenosyl-L-homocysteine + H(+) [RHEA:44380]
  a 3-(all-trans-polyprenyl)benzene-1,2-diol + S-adenosyl-L-methionine = a 2-methoxy-6-(all-trans-polyprenyl)phenol + S-adenosyl-L-homocysteine + H(+) [RHEA:31411]
Member: 3-demethoxyubiquinol 3-hydroxylase (EC 1.14.99.60). Genes: coq7 (DFP75_101234, A0A318VKG5)
  a 5-methoxy-2-methyl-3-(all-trans-polyprenyl)benzene-1,4-diol + AH2 + O2 = a 3-demethylubiquinol + A + H2O [RHEA:50908]
Other members. Genes: ubiJ (DFP75_108119, A0A318USV1), ubiB (DFP75_10799, A0A318UU88), ubiK (DFP75_10919, A0A318UV06), DFP75_109114 (A0A318UZ17)
